L-histidine degradation into L-glutamate in Cyprinus carpio

Class: Amino-acid degradation. Proteins placed by automatic annotation (unreviewed entries).

Sub-pathway: N-formimidoyl-L-glutamate from L-histidine
Step 1 of 3: histidine ammonia-lyase (EC 4.3.1.3). Genes: hal (A0A8C1KHM1)
  L-histidine = trans-urocanate + NH4(+) [RHEA:21232]
Step 2 of 3: urocanate hydratase (EC 4.2.1.49). Genes: ENSCCRG00010002339.1 (A0A8C1GBM0)
  4-imidazolone-5-propanoate = trans-urocanate + H2O [RHEA:13101]
Step 3 of 3: imidazolonepropionase (EC 3.5.2.7). Genes: amdhd1 (A0A8C1G3K5)
  4-imidazolone-5-propanoate + H2O = N-formimidoyl-L-glutamate [RHEA:23660]

Not placed at a step:
Other members. Genes: ENSCCRG00010010909.1 (A0A8C1J1G0)
